Base excision repair - Acidianus ambivalens
KEGG pathway aamb03410
Organism: Acidianus ambivalens (Prokaryotes > Archaea > Thermoproteota > Acidianus)
The steps and any description are KEGG's general ones. This genome's genes are matched to them by orthology.
Class: Genetic Information Processing > Replication and repair

[Genes]
* D1866_10565: endonuclease III [K10773; EC 3.2.2.-, 4.2.99.18]
* D1866_01135: DNA polymerase sliding clamp [K04802]
* pcn (D1866_11390): proliferating cell nuclear antigen (pcna) [K04802]
* D1866_11435: DNA polymerase sliding clamp [K04802]
* D1866_10865: flap endonuclease-1 [K04799; EC 3.1.-.-]
* D1866_10805: ATP-dependent DNA ligase [K10747; EC 6.5.1.1, 6.5.1.6, 6.5.1.7]
* D1866_07525: uracil-DNA glycosylase [K21929; EC 3.2.2.27]
* D1866_10180: uracil-DNA glycosylase [K21929; EC 3.2.2.27]
* D1866_04075: exodeoxyribonuclease III [K01142; EC 3.1.11.2]
* xth (D1866_05445): exodeoxyribonuclease III [K01142; EC 3.1.11.2]
* D1866_06755: TIM barrel protein [K01151; EC 3.1.21.2]
